Pathway: Spinocerebellar ataxia - Bison bison bison (American bison)
KEGG pathway bbis05017
Organism: Bison bison bison (American bison) (Eukaryotes > Animals > Mammals > Artiodactyla)
The steps and any description are KEGG's general ones. This genome's genes are matched to them by orthology.
Class: Human Diseases > Neurodegenerative disease

Interactions and regulation (reference wiring, genes placed by orthology)
  L-Glutamate activates 104997048 [GRM1]/105004836 [GRM1] and GRIA1/GRIA2/GRIA3.
  104997048 [GRM1]/105004836 [GRM1] activates GNAQ.
  GNAQ activates PLCB4 group (PLCB4, PLCB1, PLCB3, PLCB2).
  PLCB4 group activates Diacylglycerol and D-myo-Inositol 1,4,5-trisphosphate.
  D-myo-Inositol 1,4,5-trisphosphate activates ITPR1/ITPR2/ITPR3.
  Diacylglycerol activates PRKCA/PRKCB/PRKCG.
  PRKCA/PRKCB/PRKCG has lost its interaction with TRPC3.
  Calcium cation activates RYR1.
  ATXN2L group (ATXN2L, ATXN2, ATXN3, 104994153 [ATXN3]) activates ITPR1/ITPR2/ITPR3.
  PDYN activates GRIN1 group (GRIN1, GRIN2A, GRIN2B, GRIN2C, GRIN2D, GRIN3A, GRIN3B).
  OMA1 activates OPA1.
  PRKCA/PRKCB/PRKCG inhibits TRPC3.
  SPTBN2 inhibits 104997048 [GRM1]/105004836 [GRM1].
  ATXN3/104994153 [ATXN3] indirectly inhibits the complex of PSMA6 group (PSMA6, PSMA2, PSMA4, PSMA8, PSMA7, PSMA5, PSMA1, PSMA3, PSMB6, PSMB7, PSMB3, PSMB2, PSMB5, PSMB1, PSMB4, 104991349 [PSMA4], 105003719 [PSMA4]) + PSMC2 group (PSMC2, PSMC1, PSMC4, PSMC6, PSMC3, PSMC5, PSMD2, PSMD1, PSMD3, PSMD9, PSMD12, PSMD11, PSMD6, PSMD7, PSMD13, PSMD4, PSMD14, PSMD8, ADRM1).
  The complex of ERN1 + TRAF2 activates MAP3K5.
  MAP3K5 activates MAPK9/MAPK10/MAPK8.
  ATXN1/ATXN1L inhibits KAT5.
  The complex of KAT5 + RORA has lost its interaction with ITPR1, ATP2A1/ATP2A2/ATP2A3, TRPC3, SLC1A6 and 104997048 [GRM1]/105004836 [GRM1].
  AMBRA1 activates BECN1/104986246 [BECN] by phosphorylation.
  ATXN3/104994153 [ATXN3] has lost its interaction with BECN1/104986246 [BECN].
  PUM1/PUM2 has lost its interaction with ATXN1/ATXN1L.
  MTOR inhibits ULK1/ULK2 by phosphorylation.
  PIK3C3 activates 1-Phosphatidyl-1D-myo-inositol 3-phosphate.
  1-Phosphatidyl-1D-myo-inositol 3-phosphate activates WIPI2/WIPI1.
  ATG2A/ATG2B binds WIPI2/WIPI1.
  TBPL1 group (TBPL1, TBPL2, TBP, 105004587 [TBP]) has lost its interaction with XBP1 and MYOD1.
  TBPL1 group inhibits RBPJ/RBPJL, SP1, GTF2B and NFYA.
  104990283 [RELN] activates VLDLR.
  VLDLR binds DAB1.
  DAB1 activates PIK3CD group (PIK3CD, PIK3CA, PIK3CB, PIK3R3, PIK3R1, 104992716 [PIK3R1_2_3]).
  PIK3CD group activates AKT2 group (AKT2, 104986245 [AKT], 104989637 [AKT], 105003597 [AKT]).

Genes
  PIK3C3 (104993281): phosphatidylinositol 3-kinase catalytic subunit type 3 isoform X1 [K00914; EC 2.7.1.137]
  PIK3CD (104996058): phosphatidylinositol 4,5-bisphosphate 3-kinase catalytic subunit delta isoform [K00922; EC 2.7.1.153]
  PIK3CA (104999978): phosphatidylinositol 4,5-bisphosphate 3-kinase catalytic subunit alpha isoform [K00922; EC 2.7.1.153]
  PIK3CB (105001799): phosphatidylinositol 4,5-bisphosphate 3-kinase catalytic subunit beta isoform [K00922; EC 2.7.1.153]
  104992716: phosphoinositide-3-kinase regulatory subunit alpha/beta/delta [K02649]
  PIK3R3 (104994333): phosphatidylinositol 3-kinase regulatory subunit gamma isoform X1 [K02649]
  PIK3R1 (104998445): phosphatidylinositol 3-kinase regulatory subunit alpha isoform X1 [K02649]
  PRKCA (105000525): protein kinase C alpha type [K02677; EC 2.7.11.13]
  PSMA1 (104981450): proteasome subunit alpha type-1 [K02725; EC 3.4.25.1]
  PSMA2 (104980390): proteasome subunit alpha type-2 [K02726; EC 3.4.25.1]
  PSMA3 (104994194): proteasome subunit alpha type-3 [K02727; EC 3.4.25.1]
  PSMA4 (104990948): proteasome subunit alpha type-4 [K02728; EC 3.4.25.1]
  104991349: proteasome subunit alpha type-4-like [K02728; EC 3.4.25.1]
  105003719: proteasome subunit alpha type-4-like [K02728; EC 3.4.25.1]
  PSMA5 (104981678): proteasome subunit alpha type-5 [K02729; EC 3.4.25.1]
  PSMA6 (104985236): proteasome subunit alpha type-6 [K02730; EC 3.4.25.1]
  PSMA8 (104980304): proteasome subunit alpha type-7-like [K02731; EC 3.4.25.1]
  PSMA7 (104990032): proteasome subunit alpha type-7 [K02731; EC 3.4.25.1]
  PSMB1 (104994848): proteasome subunit beta type-1 [K02732; EC 3.4.25.1]
  PSMB2 (104989501): proteasome subunit beta type-2 [K02734; EC 3.4.25.1]
  PSMB3 (104990557): proteasome subunit beta type-3 [K02735; EC 3.4.25.1]
  PSMB4 (105001305): proteasome subunit beta type-4 [K02736; EC 3.4.25.1]
  PSMB5 (104981995): proteasome subunit beta type-5 [K02737; EC 3.4.25.1]
  PSMB6 (104993959): proteasome subunit beta type-6 [K02738; EC 3.4.25.1]
  PSMB7 (104991532): proteasome subunit beta type-7 [K02739; EC 3.4.25.1]
  PSMD2 (105000026): 26S proteasome non-ATPase regulatory subunit 2 [K03028]
  PSMD4 (105001311): 26S proteasome non-ATPase regulatory subunit 4 [K03029]
  PSMD14 (105002391): 26S proteasome non-ATPase regulatory subunit 14 isoform X1 [K03030]
  PSMD8 (104995311): LOW QUALITY PROTEIN: 26S proteasome non-ATPase regulatory subunit 8 [K03031]
  PSMD1 (104986501): 26S proteasome non-ATPase regulatory subunit 1 [K03032]
  PSMD3 (104990520): 26S proteasome non-ATPase regulatory subunit 3 [K03033]
  PSMD12 (105000475): 26S proteasome non-ATPase regulatory subunit 12 [K03035]
  PSMD11 (105003989): 26S proteasome non-ATPase regulatory subunit 11 [K03036]
  PSMD6 (104997061): 26S proteasome non-ATPase regulatory subunit 6 [K03037]
  PSMD7 (104996646): 26S proteasome non-ATPase regulatory subunit 7 [K03038]
  PSMD13 (104983501): 26S proteasome non-ATPase regulatory subunit 13 [K03039]
  PSMC2 (104994485): 26S protease regulatory subunit 7 [K03061]
  PSMC1 (104992320): 26S protease regulatory subunit 4 [K03062]
  PSMC4 (104995353): 26S protease regulatory subunit 6B [K03063]
  PSMC6 (104984704): 26S protease regulatory subunit 10B [K03064]
  PSMC3 (104990355): 26S protease regulatory subunit 6A [K03065]
  PSMC5 (105000499): 26S protease regulatory subunit 8 [K03066]
  TBPL1 (104991688): transcription initiation factor TFIID TATA-box-binding protein [K03120]
  TBPL2 (104994262): transcription initiation factor TFIID TATA-box-binding protein [K03120]
  TBP (104994847): transcription initiation factor TFIID TATA-box-binding protein [K03120]
  105004587: transcription initiation factor TFIID TATA-box-binding protein [K03120]
  GTF2B (105003296): transcription initiation factor TFIIB [K03124]
  TRAF2 (104982944): TNF receptor-associated factor 2 [K03173; EC 2.3.2.27]
  CACNA1A (104999898): LOW QUALITY PROTEIN: voltage-dependent P/Q-type calcium channel subunit alpha-1A [K04344]
  MAP3K5 (104991715): mitogen-activated protein kinase kinase kinase 5 [K04426; EC 2.7.11.25]
  MAPK9 (104981526): mitogen-activated protein kinase 9 isoform X1 [K04440; EC 2.7.11.24]
  MAPK10 (104992939): mitogen-activated protein kinase 10 isoform X1 [K04440; EC 2.7.11.24]
  MAPK8 (104998999): mitogen-activated protein kinase 8 isoform X1 [K04440; EC 2.7.11.24]
  104986245: RAC-gamma serine/threonine-protein kinase-like [K04456; EC 2.7.11.1]
  104989637: RAC-alpha serine/threonine-protein kinase-like [K04456; EC 2.7.11.1]
  AKT2 (104995356): RAC-beta serine/threonine-protein kinase [K04456; EC 2.7.11.1]
  105003597: RAC-gamma serine/threonine-protein kinase [K04456; EC 2.7.11.1]
  104997048: metabotropic glutamate receptor 1 [K04603]
  105004836: metabotropic glutamate receptor 1 [K04603]
  GNAQ (104996774): guanine nucleotide-binding protein G(q) subunit alpha isoform X1 [K04634]
  SP1 (105001581): transcription factor Sp1 [K04684]
  KCNC3 (104995745): potassium voltage-gated channel Shaw-related subfamily C member 3 [K04889]
  KCND3 (104981621): potassium voltage-gated channel Shal-related subfamily D member 3 [K04893]
  ITPR1 (104991589): inositol 1,4,5-trisphosphate receptor type 1 [K04958]
  ITPR2 (105000232): inositol 1,4,5-trisphosphate receptor type 2 [K04959]
  ITPR3 (104995001): LOW QUALITY PROTEIN: inositol 1,4,5-trisphosphate receptor type 3 [K04960]
  RYR1 (104995440): LOW QUALITY PROTEIN: ryanodine receptor 1 [K04961]
  TRPC3 (105003239): transient receptor potential cation channel subfamily C member 3 [K04966]
  GRIA1 (104980611): glutamate receptor 1 isoform X1 [K05197]
  GRIA2 (104985749): glutamate receptor 2 isoform X1 [K05198]
  GRIA3 (104980960): glutamate receptor 3 [K05199]
  GRIN1 (104985586): LOW QUALITY PROTEIN: glutamate receptor ionotropic, NMDA 1 [K05208]
  GRIN2A (104996405): glutamate receptor ionotropic, NMDA 2A isoform X1 [K05209]
  GRIN2B (105002184): glutamate receptor ionotropic, NMDA 2B [K05210]
  GRIN2C (105000537): glutamate receptor ionotropic, NMDA 2C [K05211]
  GRIN2D (104995715): LOW QUALITY PROTEIN: glutamate receptor ionotropic, NMDA 2D [K05212]
  GRIN3A (104992091): glutamate receptor ionotropic, NMDA 3A [K05213]
  GRIN3B (104991955): glutamate receptor ionotropic, NMDA 3B [K05214]
  SLC1A6 (105001904): excitatory amino acid transporter 4 [K05617]
  ATP2A1 (104986612): sarcoplasmic/endoplasmic reticulum calcium ATPase 1 [K05853; EC 7.2.2.10]
  ATP2A2 (104989626): sarcoplasmic/endoplasmic reticulum calcium ATPase 2 isoform X1 [K05853; EC 7.2.2.10]
  ATP2A3 (104994008): LOW QUALITY PROTEIN: sarcoplasmic/endoplasmic reticulum calcium ATPase 3 [K05853; EC 7.2.2.10]
  PLCB4 (104984484): 1-phosphatidylinositol 4,5-bisphosphate phosphodiesterase beta-4 isoform X1 [K05858; EC 3.1.4.11]
  PLCB1 (104984486): 1-phosphatidylinositol 4,5-bisphosphate phosphodiesterase beta-1 [K05858; EC 3.1.4.11]
  PLCB3 (104987189): 1-phosphatidylinositol 4,5-bisphosphate phosphodiesterase beta-3 isoform X1 [K05858; EC 3.1.4.11]
  PLCB2 (104994462): 1-phosphatidylinositol 4,5-bisphosphate phosphodiesterase beta-2 [K05858; EC 3.1.4.11]
  VDAC1 (104991863): voltage-dependent anion-selective channel protein 1 [K05862]
  104983051: ADP\/ATP translocase 3-like [K05863]
  SLC25A4 (104985546): ADP/ATP translocase 1 [K05863]
  SLC25A31 (105003222): ADP/ATP translocase 4 [K05863]
  105003788: ADP\/ATP translocase 2-like [K05863]
  RBPJ (104988570): recombining binding protein suppressor of hairless [K06053]
  RBPJL (104998446): recombining binding protein suppressor of hairless [K06053]
  104990283: reelin [K06249; EC 3.4.21.-]
  ADRM1 (104989993): proteasomal ubiquitin receptor ADRM1 [K06691]
  PSMD9 (104989607): 26S proteasome non-ATPase regulatory subunit 9 [K06693]
  MTOR (104995846): serine/threonine-protein kinase mTOR [K07203; EC 2.7.11.1]
  NFYA (105005259): nuclear transcription factor Y, alpha [K08064]
  ULK2 (104990680): serine/threonine-protein kinase ULK2 isoform X1 [K08269; EC 2.7.11.1]
  ATG13 (104990339): autophagy-related protein 13 isoform X1 [K08331]
  PIK3R4 (105000745): phosphoinositide 3-kinase regulatory subunit 4 isoform X1 [K08333; EC 2.7.11.1]
  104986246: beclin [K08334]
  BECN1 (104990423): beclin-1 [K08334]
  RORA (104989184): RAR-related orphan receptor alpha [K08532]
  104988504: cytochrome c [K08738]
  104999778: cytochrome c [K08738]
  105002922: cytochrome c [K08738]
  ERN1 (105000492): serine/threonine-protein kinase/endoribonuclease IRE1 [K08852; EC 2.7.11.1, 3.1.26.-]
  104991485: AFG3 family protein [K08956; EC 3.4.24.-]
  AFG3L2 (105002449): AFG3 family protein [K08956; EC 3.4.24.-]
  XBP1 (104980220): X-box-binding protein 1 [K09027]
  MYOD1 (104981517): myogenic factor 3 [K09064]
  PPIF (104984455): peptidyl-prolyl cis-trans isomerase F, mitochondrial [K09565; EC 5.2.1.8]
  KAT5 (104987025): histone acetyltransferase KAT5 isoform X1 [K11304; EC 2.3.1.48]
  ATXN3 (104985815): ataxin-3 isoform X1 [K11863; EC 3.4.22.-]
  104994153: LOW QUALITY PROTEIN: ataxin-3-like [K11863; EC 3.4.22.-]
  NOP56 (104986079): nucleolar protein 56 [K14564]
  VDAC2 (104997530): voltage-dependent anion-selective channel protein 2 isoform X1 [K15040]
  VDAC3 (104993226): voltage-dependent anion-selective channel protein 3 isoform X1 [K15041]
  PDYN (104986087): proenkephalin-B [K15840]
  OPA1 (104984602): dynamin-like 120 kDa protein, mitochondrial [K17079; EC 3.6.5.5]
  RB1CC1 (104987864): RB1-inducible coiled-coil protein 1 isoform X1 [K17589]
  TWNK (105002704): twinkle protein, mitochondrial [K17680; EC 5.6.2.3]
  ATG14 (104994208): beclin 1-associated autophagy-related key regulator [K17889]
  ATG2A (104987201): autophagy-related protein 2 homolog A [K17906]
  ATG2B (104996976): autophagy-related protein 2 homolog B [K17906]
  WIPI2 (104992811): WD repeat domain phosphoinositide-interacting protein 2 [K17908]
  WIPI1 (105000527): WD repeat domain phosphoinositide-interacting protein 1 [K17908]
  PUM1 (104986349): pumilio RNA-binding family [K17943]
  PUM2 (104989014): pumilio RNA-binding family [K17943]
  AMBRA1 (104990387): activating molecule in BECN1-regulated autophagy protein 1 [K17985]
  ATXN10 (104986910): ataxin-10 [K19323]
  BEAN1 (104996732): protein BEAN1 [K19324]
  PRKCB (104986737): protein kinase C beta type [K19662; EC 2.7.11.13]
  PRKCG (105000236): protein kinase C gamma type [K19663; EC 2.7.11.13]
  ATG101 (105001537): autophagy-related protein 101 [K19730]
  VLDLR (105003521): very low-density lipoprotein receptor [K20053]
  DAB1 (105000171): disabled homolog 1 [K20054]
  MCU (104997490): calcium uniporter protein, mitochondrial [K20858]
  NRBF2 (105001232): nuclear receptor-binding factor 2 isoform X1 [K21246]
  ULK1 (104997628): LOW QUALITY PROTEIN: serine/threonine-protein kinase ULK1 [K21357; EC 2.7.11.1]
  OMA1 (105000172): metalloendopeptidase OMA1, mitochondrial [K23010; EC 3.4.24.-]
  ATXN1 (104995091): ataxin-1 [K23616]
  ATXN1L (104996632): ataxin-1 [K23616]
  ATXN2L (104986614): ataxin-2-like protein isoform X1 [K23625]
  ATXN2 (104989683): ataxin-2 [K23625]
  FGF14 (104982163): fibroblast growth factor 14 [K23920]
  SPTBN2 (104986983): spectrin beta, non-erythrocytic 2 [K23932]
